PpGpp biosynthesis in Streptococcus hillyeri

Class: Purine metabolism. Proteins placed by automatic annotation (unreviewed entries).

Sub-pathway: ppGpp from GTP
Step 1 of 2: GTP diphosphokinase (EC 2.7.6.5). Genes: EAF07_09420 (A0A3L9DN37)
  GTP + ATP = guanosine 3'-diphosphate 5'-triphosphate + AMP [RHEA:22088]

Not placed at a step:
Other members. Genes: EAF07_01835 (A0A3L9DUP5)
